Organism: Aquilegia coerulea. Proteins placed by automatic annotation (unreviewed entries).

Sub-pathway: trans-cinnamate from L-phenylalanine
Step 1 of 1: phenylalanine ammonia-lyase (EC 4.3.1.24); phenylalanine/tyrosine ammonia-lyase (EC 4.3.1.25). Genes: AQUCO_08700007v1 (A0A2G5C6B9), AQUCO_03000132v1 (A0A2G5D1F4)
  L-phenylalanine = (E)-cinnamate + NH4(+) [RHEA:21384]

Pathway: trans-cinnamate biosynthesis (phenylpropanoid metabolism) in Aquilegia coerulea.
